Protein biosynthesis > ribosome biogenesis > small ribosomal subunit (SSU) > SSU proteome > component RPS24
Secale cereale, MapMan bin assignment (PLAZA 5.0)

Identifier: 17.1.3.1.25
Parent bin: Protein biosynthesis > ribosome biogenesis > small ribosomal subunit (SSU) > SSU proteome

Genes assigned to this bin (3):
- GWHGASIY031914
- GWHGASIY016506
- GWHGASIY040106
